Sucrose metabolism in Striga asiatica

Class: Glycan biosynthesis. Proteins placed by automatic annotation (unreviewed entries).

Other members. Genes: STAS_03188 (A0A5A7P457), STAS_03187 (A0A5A7P4E8), STAS_03191 (A0A5A7P4Q4), STAS_14210 (A0A5A7PYP7), STAS_14219 (A0A5A7Q0A4), STAS_16890 (A0A5A7Q5Q9)
